A KEGG organism pathway
Organism: Kalymmatonema gypsitolerans (Prokaryotes > Bacteria > Cyanobacteriota > Kalymmatonema)
The steps and any description are KEGG's general ones. This genome's genes are matched to them by orthology.
Only part of this genome's gene assignments is listed here.

## Reactions
- 3-Oxopropanoate => Acetyl-CoA. 3-Oxopropanoate + CoA + NAD+ <=> Acetyl-CoA + CO2 + NADH + H+ (R00705, EC 1.2.1.18, 1.2.1.27). Catalysed by malonate-semialdehyde dehydrogenase (acetylating) / methylmalonate-semialdehyde dehydrogenase: NIES4073_83850.
- 3-Oxopropanoate => Acetyl-CoA. 3-Oxopropanoate + CoA + NADP+ <=> Acetyl-CoA + CO2 + NADPH + H+ (R00706, EC 1.2.1.18). Catalysed by malonate-semialdehyde dehydrogenase (acetylating) / methylmalonate-semialdehyde dehydrogenase: NIES4073_83850.
- (Z)-But-2-ene-1,2,3-tricarboxylate <=> (2S,3R)-3-Hydroxybutane-1,2,3-tricarboxylate. (2S,3R)-3-Hydroxybutane-1,2,3-tricarboxylate <=> (Z)-But-2-ene-1,2,3-tricarboxylate + H2O (R04425, EC 4.2.1.99). Catalysed by aconitate hydratase 2 / 2-methylisocitrate dehydratase: NIES4073_11060.
- Propanoyl-CoA <=> Propionyladenylate. Propionyladenylate + CoA <=> AMP + Propanoyl-CoA (R00926, EC 6.2.1.1). Catalysed by acetyl-CoA synthetase: NIES4073_60110.
- Propionyladenylate <=> Propanoate. ATP + Propanoate <=> Diphosphate + Propionyladenylate (R01354, EC 6.2.1.1). Catalysed by acetyl-CoA synthetase: NIES4073_60110.
- Enzyme N6-(dihydrolipoyl)lysine => Enzyme N6-(lipoyl)lysine. Enzyme N6-(dihydrolipoyl)lysine + NAD+ <=> Enzyme N6-(lipoyl)lysine + NADH + H+ (R07618, EC 1.8.1.4). Catalysed by dihydrolipoyl dehydrogenase: NIES4073_47720.
- Propanoate <=> Propanoyl phosphate. ATP + Propanoate <=> ADP + Propanoyl phosphate (R01353, EC 2.7.2.1). Catalysed by acetate kinase: ackA (NIES4073_64670).
- Acetyl-CoA => Malonyl-CoA. ATP + Acetyl-CoA + HCO3- <=> ADP + Orthophosphate + Malonyl-CoA (R00742, EC 6.4.1.2). Catalysed by acetyl-CoA carboxylase, biotin carboxylase subunit: NIES4073_79530; acetyl-CoA carboxylase carboxyl transferase subunit alpha: NIES4073_80980; acetyl-CoA carboxylase carboxyl transferase subunit beta: NIES4073_75180; acetyl-CoA carboxylase biotin carboxyl carrier protein: NIES4073_08600.
- (S)-Methylmalonate semialdehyde => Propanoyl-CoA. (S)-Methylmalonate semialdehyde + CoA + NAD+ <=> Propanoyl-CoA + CO2 + NADH + H+ (R00935, EC 1.2.1.27). Catalysed by malonate-semialdehyde dehydrogenase (acetylating) / methylmalonate-semialdehyde dehydrogenase: NIES4073_83850.
- Succinate <=> Succinyl-CoA. ATP + Succinate + CoA <=> ADP + Orthophosphate + Succinyl-CoA (R00405, EC 6.2.1.5). Catalysed by succinyl-CoA synthetase alpha subunit: NIES4073_75350; succinyl-CoA synthetase beta subunit: NIES4073_75360.

This pathway is Propanoate metabolism - Kalymmatonema gypsitolerans.
KEGG pathway scys00640
Class: Metabolism > Carbohydrate metabolism
